# Os06g0274800
Organism: Oryza sativa Japonica Group

Receptors in cell-cell communication lists:
BLE3 (CASP-like protein BLE3): listed by PlantPhoneDB; from orthologs
Os03g0793800: listed by PlantPhoneDB; from orthologs